KDO(2)-lipid A biosynthesis in Shimwellia blattae DSM 4481 = NBRC 105725

Class: Glycolipid biosynthesis. Proteins placed by automatic annotation (unreviewed entries).

Sub-pathway: KDO(2)-lipid A from CMP-3-deoxy-D-manno-octulosonate and lipid IV(A)
Step 3 of 4: Kdo2-lipid IVA acyltransferase (EC 2.3.1.241). Genes: lpxL (EBL_c24340, I2BAG9)
  an alpha-Kdo-(2->4)-alpha-Kdo-(2->6)-lipid IVA + a fatty acyl-[ACP] = an alpha-Kdo-(2->4)-alpha-Kdo-(2->6)-(acyl)-lipid IVA + holo-[ACP] [RHEA:69396]
Step 4 of 4: acyl-Kdo2-lipid IVA acyltransferase (EC 2.3.1.243). Genes: msbB (EBL_c23160, I2BA51)
  an alpha-Kdo-(2->4)-alpha-Kdo-(2->6)-(acyl)-lipid IVA + a fatty acyl-[ACP] = an alpha-Kdo-(2->4)-alpha-Kdo-(2->6)-lipid A + holo-[ACP] [RHEA:69400]

Not placed at a step:
Other members. Genes: acpP (EBL_c24060, I2BAE1)
